Organism: Mus musculus (translated from human by orthology)
Evidence: text mining, prediction, high-throughput screens or automatic expansion of pathway diagrams; not curated as such by hand

Text-mined or predicted regulation:
1. Ar (Androgen receptor) regulates transcription of [this gene product] [HTRIdb, ReMap, DoRothEA confidence D; PMID 20610535]
2. Transcription factors without a cited paper, each regulates transcription of [this gene product]: Bmal1, Clock, Erg, Foxp1, Hif1a, Hnf4g, Mafb, Myod1, Ncoa3, Onecut1, Pdx1 [ReMap, DoRothEA confidence D]; Cebpa, E2f1, Egr1, Esr1, Fos, Foxa1, Gata2, Gata3, Mitf, Prdm14, Stat1, Tfap2c, Tp53 [PAZAR, DoRothEA confidence D]; Ctcf [ENCODE-proximal, PAZAR, DoRothEA confidence D]; Hnf4a [PAZAR, ReMap, DoRothEA confidence B]

Target: Khdrbs3
Identifier: Q9R226
Protein name: KH domain-containing, RNA-binding, signal transduction-associated protein 3